Organism: Halopelagius longus. Proteins placed by automatic annotation (unreviewed entries).

Sub-pathway: L-leucine from 3-methyl-2-oxobutanoate
Step 2 of 4: 3-isopropylmalate dehydratase (EC 4.2.1.33). Genes: leuD (DWB78_01355, A0A1H1APT6), leuC (DWB78_01350, A0A1H1AQ40)
  (2R,3S)-3-isopropylmalate = (2S)-2-isopropylmalate [RHEA:32287]
Step 4 of 4: branched-chain-amino-acid transaminase (EC 2.6.1.42). Genes: ilvE (DWB78_07465, A0A1H1E2I2)
  L-leucine + 2-oxoglutarate = 4-methyl-2-oxopentanoate + L-glutamate [RHEA:18321]
  L-valine + 2-oxoglutarate = 3-methyl-2-oxobutanoate + L-glutamate [RHEA:24813]
  L-isoleucine + 2-oxoglutarate = (S)-3-methyl-2-oxopentanoate + L-glutamate [RHEA:24801]

Pathway: L-leucine biosynthesis (amino-acid biosynthesis) in Halopelagius longus.
